Ether lipid metabolism - Crassostrea virginica (eastern oyster)
KEGG pathway cvn00565
Organism: Crassostrea virginica (eastern oyster) (Eukaryotes > Animals > other Protostomes > Mollusks)
The steps and any description are KEGG's general ones. This genome's genes are matched to them by orthology.
Class: Metabolism > Lipid metabolism

Reactions:
1-(1-Alkenyl)-sn-glycero-3-phosphocholine => sn-Glycero-3-phosphocholine. 1-(1-Alkenyl)-sn-glycero-3-phosphocholine + H2O <=> Aldehyde + sn-Glycero-3-phosphocholine (R02745, EC 3.3.2.2). Catalysed by alkenylglycerophosphocholine hydrolase: 111128411, 111130658, 111130670, 111130857, 111136447, 111137878.
sn-Glycero-3-phosphoethanolamine => 1-(1-Alkenyl)-sn-glycero-3-phosphoethanolamine. 1-(1-Alkenyl)-sn-glycero-3-phosphoethanolamine + H2O <=> Aldehyde + sn-Glycero-3-phosphoethanolamine (R03415, EC 3.3.2.2). Catalysed by alkenylglycerophosphocholine hydrolase: 111128411, 111130658, 111130670, 111130857, 111136447, 111137878.
O-1-Alk-1-enyl-2-acyl-sn-glycero-3-phosphoethanolamine => 1-(1-Alkenyl)-sn-glycero-3-phosphoethanolamine. O-1-Alk-1-enyl-2-acyl-sn-glycero-3-phosphoethanolamine + H2O <=> 1-(1-Alkenyl)-sn-glycero-3-phosphoethanolamine + Carboxylate (R07379, EC 3.1.1.4). Catalysed by secretory phospholipase A2: 111103312, 111121964, 111121965, 111136529; cytosolic phospholipase A2: 111100347, 111123661, 111127642; calcium-independent phospholipase A2: 111121119; HRAS-like suppressor 3: 111103240, 111115295, 111135554.
1-(1-Alkenyl)-sn-glycero-3-phosphoethanolamine => 1-(1-Alkenyl)-sn-glycerol. 1-(1-Alkenyl)-sn-glycero-3-phosphoethanolamine + H2O <=> 1-(1-Alkenyl)-sn-glycerol + Ethanolamine phosphate (R07380, EC 3.1.4.-). Catalysed by ectonucleotide pyrophosphatase/phosphodiesterase family member 6: 111135385, 111135386, 111137746.
1-(1-Alkenyl)-sn-glycero-3-phosphoethanolamine => 1-(1-Alkenyl)-sn-glycero-3-phosphate. 1-(1-Alkenyl)-sn-glycero-3-phosphoethanolamine + H2O <=> 1-(1-Alkenyl)-sn-glycero-3-phosphate + Ethanolamine (R07388, EC 3.1.4.39). Catalysed by lysophospholipase D: 111135407, 111137597.
O-1-Alk-1-enyl-2-acyl-sn-glycero-3-phosphoethanolamine <=> 1-Alkenyl-2-acylglycerol. O-1-Alk-1-enyl-2-acyl-sn-glycero-3-phosphoethanolamine + CMP <=> 1-Alkenyl-2-acylglycerol + CDP-ethanolamine (R07384, EC 2.7.8.1). Catalysed by ethanolaminephosphotransferase: 111121318; choline/ethanolamine phosphotransferase: 111100381.
O-1-Alk-1-enyl-2-acyl-sn-glycero-3-phosphoethanolamine => 2-Acyl-1-(1-alkenyl)-sn-glycero-3-phosphate. O-1-Alk-1-enyl-2-acyl-sn-glycero-3-phosphoethanolamine + H2O <=> 2-Acyl-1-(1-alkenyl)-sn-glycero-3-phosphate + Ethanolamine (R07385, EC 3.1.4.4). Catalysed by phospholipase D1/2: 111103356; phospholipase D3/4: 111130425.
1-Alkyl-2-acetyl-sn-glycerol => 2-Acetyl-1-alkyl-sn-glycero-3-phosphocholine. CDP-choline + 1-Alkyl-2-acetyl-sn-glycerol <=> CMP + 2-Acetyl-1-alkyl-sn-glycero-3-phosphocholine (R04321, EC 2.7.8.2). Catalysed by choline/ethanolamine phosphotransferase: 111100381.
2-Acetyl-1-alkyl-sn-glycero-3-phosphocholine => 1-Organyl-2-lyso-sn-glycero-3-phosphocholine. 2-Acetyl-1-alkyl-sn-glycero-3-phosphocholine + H2O <=> 1-Organyl-2-lyso-sn-glycero-3-phosphocholine + Acetate (R04452, EC 3.1.1.47). Catalysed by platelet-activating factor acetylhydrolase: 111101359; platelet-activating factor acetylhydrolase IB subunit alpha: 111134439; platelet-activating factor acetylhydrolase IB subunit beta/gamma: 111126866, 111127034.
1-Organyl-2-lyso-sn-glycero-3-phosphocholine => 2-Acetyl-1-alkyl-sn-glycero-3-phosphocholine. Acetyl-CoA + 1-Organyl-2-lyso-sn-glycero-3-phosphocholine <=> CoA + 2-Acetyl-1-alkyl-sn-glycero-3-phosphocholine (R03437, EC 2.3.1.67). Catalysed by lysophosphatidylcholine acyltransferase / lyso-PAF acetyltransferase: 111137103.
1-Organyl-2-lyso-sn-glycero-3-phosphocholine => 1-Radyl-2-acyl-sn-glycero-3-phosphocholine. Acyl-CoA + 1-Organyl-2-lyso-sn-glycero-3-phosphocholine <=> CoA + 1-Radyl-2-acyl-sn-glycero-3-phosphocholine (R03438, EC 2.3.1.23). Catalysed by lysophosphatidylcholine acyltransferase / lyso-PAF acetyltransferase: 111137103.
1-Radyl-2-acyl-sn-glycero-3-phosphocholine => 1-Organyl-2-lyso-sn-glycero-3-phosphocholine. 1-Radyl-2-acyl-sn-glycero-3-phosphocholine + H2O <=> 1-Organyl-2-lyso-sn-glycero-3-phosphocholine + Carboxylate (R07387, EC 3.1.1.4). Catalysed by secretory phospholipase A2: 111103312, 111121964, 111121965, 111136529; cytosolic phospholipase A2: 111100347, 111123661, 111127642; calcium-independent phospholipase A2: 111121119; HRAS-like suppressor 3: 111103240, 111115295, 111135554.
2-Acyl-1-alkyl-sn-glycero-3-phosphate => 1-Alkyl-2-acylglycerol. 2-Acyl-1-alkyl-sn-glycero-3-phosphate + H2O <=> 1-Alkyl-2-acylglycerol + Orthophosphate (R04162, EC 3.1.3.4). Catalysed by phospholipid phosphatase: 111116763, 111119138, 111121919, 111129252, 111129253, 111137368.
1-Alkyl-2-acylglycerol => 1-Alkyl-2-acylglycerophosphoethanolamine. CDP-ethanolamine + 1-Alkyl-2-acylglycerol <=> CMP + 1-Alkyl-2-acylglycerophosphoethanolamine (R06364, EC 2.7.8.1). Catalysed by ethanolaminephosphotransferase: 111121318; choline/ethanolamine phosphotransferase: 111100381.
1-Alkyl-2-acylglycerophosphoethanolamine => O-1-Alk-1-enyl-2-acyl-sn-glycero-3-phosphoethanolamine. 1-Alkyl-2-acylglycerophosphoethanolamine + 2 Ferrocytochrome b5 + Oxygen + 2 H+ <=> O-1-Alk-1-enyl-2-acyl-sn-glycero-3-phosphoethanolamine + 2 Ferricytochrome b5 + 2 H2O (R04571, EC 1.14.19.77). Catalysed by plasmanylethanolamine desaturase: 111137986.
1-Alkyl-2-acylglycerol => 1-Radyl-2-acyl-sn-glycero-3-phosphocholine. 1-Alkyl-2-acylglycerol + CDP-choline <=> 1-Radyl-2-acyl-sn-glycero-3-phosphocholine + CMP (R07389, EC 2.7.8.2). Catalysed by choline/ethanolamine phosphotransferase: 111100381.
Galactosyl-1-alkyl-2-acylglycerol => Seminolipid. 3'-Phosphoadenylyl sulfate + Galactosyl-1-alkyl-2-acylglycerol <=> Adenosine 3',5'-bisphosphate + Seminolipid (R10805, EC 2.8.2.11). Catalysed by galactosylceramide sulfotransferase: 111111566, 111112101, 111128947.
Acylglycerone phosphate => O-Alkylglycerone phosphate. Acylglycerone phosphate + Long-chain alcohol <=> O-Alkylglycerone phosphate + Long-chain acid anion (R04311, EC 2.5.1.26). Catalysed by alkyldihydroxyacetonephosphate synthase: 111104633.
